Organism: Schrenkiella parvula
Source: MapMan bin assignment (PLAZA 5.0)

Genes assigned to this bin (3):
- Sp2g06480
- Sp5g05380
- Sp7g05990

MapMan bin: Protein biosynthesis > organelle machinery > translation termination > peptide chain release factor (PrfB)
Identifier: 17.7.5.2
Parent bin: Protein biosynthesis > organelle machinery > translation termination
